One subsystem of 2290935.3 (emmamglass/ProbioticsAndWomensHealth), a genome-scale metabolic model of Parabacteroides acidifaciens: 6 reactions and 40 genes.
The model file names no subsystems; reactions are grouped by the subsystem or pathway that their identifiers have in BiGG, VMH, KEGG or MetaCyc, so a group may be only a fragment of its pathway.
The model names genes by KEGG entries, such as alus:STSP2_02465. These are probably homologs, not this organism's own genes.

1. R06099, EC 3.2.1.23
   LacCer + H2O <-> alpha-D-Galactose + Glucocerebroside  (cytosol)
   Genes: alus:STSP2_02465 or pbu:L21SP3_02172 or psty:BFS30_26945 or cspu:CGC55_10405 or pdi:BDI_0230 or tsc:TSC_c19250 or psn:Pedsa_3402 or ttf:THTE_2820 or alus:STSP2_02529 or lrs:PX52LOC_03356 or parc:CI960_14985 or bfg:BF638R_0029 or bfb:VU15_15075 or bfs:BF9343_0156 or bcac:CGC64_01000 or srd:SD10_11750 or amu:Amuc_1667 or psac:PSM36_2600 or pgs:CPT03_12245 or ttj:TTHB032 or bvu:BVU_0393

2. D-galactosyl-N-acylsphingosine galactohydrolase, EC 3.2.1.46
   H2O + Cerebroside <-> Ceramide + alpha-D-Galactose  (cytosol)
   Genes: wfu:AXE80_06115

3. D-Glucosyl-N-acylsphingosine glucohydrolase, EC 3.2.1.45
   H2O + Glucocerebroside <-> Ceramide + ALPHA-D-GLUCOSE  (cytosol)
   Genes: tco:Theco_0926 or pdi:BDI_3785 or paen:P40081_02410 or pjd:Pjdr2_3554

4. Sulfatide sulfohydrolase, EC 3.1.6.1, 3.1.6.8
   Sulfatide + H2O <-> Cerebroside + Sulfate + H+  (cytosol)
   Genes: pdi:BDI_2610 or ttf:THTE_2679 or bcac:CGC64_04205 or gog:C1280_04490 or spik:EXU85_28155 or palg:HFP57_06720 or btho:Btheta7330_04967

5. Digalactosylceramide galactohydrolase, EC 3.2.1.22
   Digalactosylceramide + H2O <-> beta D-Galactose + Cerebroside  (cytosol)
   Genes: bdo:EL88_22985 or ccz:CCALI_01571 or hhy:Halhy_6804

6. Acylneuraminyl hydrolase, EC 3.2.1.18
   Cerebroside + 5-acetamido-3,5-dideoxy-D-glycero-beta-D-galacto-non-2-ulopyranosonate <-> GM4 + H2O  (cytosol)
   Genes: tpyo:X956_00875 or muh:HYN43_014575 or sphe:GFH32_12255 or pdi:BDI_2946

Subsystem: Sphingolipid metabolism